Coenzyme A biosynthesis in Fodinibius salinus

Class: Cofactor biosynthesis. Proteins placed by automatic annotation (unreviewed entries).

Sub-pathway: CoA from (R)-pantothenate
Step 1 of 5: pantothenate kinase (EC 2.7.1.33). Genes: coaX (LX73_1474, A0A5D3YJ10)
  (R)-pantothenate + ATP = (R)-4'-phosphopantothenate + ADP + H(+) [RHEA:16373]
Step 3 of 5: phosphopantothenoylcysteine decarboxylase (EC 4.1.1.36); phosphopantothenate--cysteine ligase (CTP) (EC 6.3.2.5). Genes: coaBC (LX73_2066, A0A5D3YG95)
  N-[(R)-4-phosphopantothenoyl]-L-cysteine + H(+) = (R)-4'-phosphopantetheine + CO2 [RHEA:16793]
  (R)-4'-phosphopantothenate + L-cysteine + CTP = N-[(R)-4-phosphopantothenoyl]-L-cysteine + CMP + diphosphate + H(+) [RHEA:19397]
Step 4 of 5: pantetheine-phosphate adenylyltransferase (EC 2.7.7.3). Genes: coaD (LX73_1671, A0A5D3YJD3)
  (R)-4'-phosphopantetheine + ATP + H(+) = 3'-dephospho-CoA + diphosphate [RHEA:19801]
Step 5 of 5: dephospho-CoA kinase (EC 2.7.1.24). Genes: coaE (LX73_0765, A0A5D3YNF8)
  3'-dephospho-CoA + ATP = ADP + CoA + H(+) [RHEA:18245]
